Adenosylcobalamin biosynthesis in Secundilactobacillus paracollinoides

Class: Cofactor biosynthesis. Proteins placed by automatic annotation (unreviewed entries).

Sub-pathway: cob(II)yrinate a,c-diamide from sirohydrochlorin (anaerobic route)
Step 6 of 10: cobalt-precorrin-5B (C(1))-methyltransferase (EC 2.1.1.195). Genes: cbiD (AYR63_08025, A0A1B2IYG4)
  Co-precorrin-5B + S-adenosyl-L-methionine = Co-precorrin-6A + S-adenosyl-L-homocysteine [RHEA:26285]
Step 10 of 10: cobyrinate a,c-diamide synthase (glutamine-hydrolyzing) (EC 6.3.5.11). Genes: cbiA (AYR63_08010, A0A1B2IYK3)
  cob(II)yrinate + 2 L-glutamine + 2 ATP + 2 H2O = cob(II)yrinate a,c diamide + 2 L-glutamate + 2 ADP + 2 phosphate + 2 H(+) [RHEA:26289]

Sub-pathway: adenosylcobalamin from cob(II)yrinate a,c-diamide
Step 2 of 7: corrinoid adenosyltransferase (EC 2.5.1.17). Genes: AYR63_07995 (A0A1B2IYF9), AYR63_08205 (A0A1B2IYN4)
  2 cob(II)yrinate a,c diamide + reduced [electron-transfer flavoprotein] + 2 ATP = 2 adenosylcob(III)yrinate a,c-diamide + 2 triphosphate + oxidized [electron-transfer flavoprotein] + 3 H(+) [RHEA:11528]
  2 cob(II)alamin + reduced [electron-transfer flavoprotein] + 2 ATP = 2 adenosylcob(III)alamin + 2 triphosphate + oxidized [electron-transfer flavoprotein] + 3 H(+) [RHEA:28671]
Step 2 of 7: corrinoid adenosyltransferase (EC 2.5.1.17). Genes: AYR63_00105 (A0A1B2IUI2)
  2 cob(II)alamin + reduced [electron-transfer flavoprotein] + 2 ATP = 2 adenosylcob(III)alamin + 2 triphosphate + oxidized [electron-transfer flavoprotein] + 3 H(+) [RHEA:28671]
  2 cob(II)yrinate a,c diamide + reduced [electron-transfer flavoprotein] + 2 ATP = 2 adenosylcob(III)yrinate a,c-diamide + 2 triphosphate + oxidized [electron-transfer flavoprotein] + 3 H(+) [RHEA:11528]
Step 5 of 7: adenosylcobinamide-phosphate guanylyltransferase (EC 2.7.7.62); adenosylcobinamide kinase (EC 2.7.1.156). Genes: AYR63_08110 (A0A1B2IYM9)
  adenosylcob(III)inamide phosphate + GTP + H(+) = adenosylcob(III)inamide-GDP + diphosphate [RHEA:22712]
  adenosylcob(III)inamide + GTP = adenosylcob(III)inamide phosphate + GDP + H(+) [RHEA:15765]
  adenosylcob(III)inamide + ATP = adenosylcob(III)inamide phosphate + ADP + H(+) [RHEA:15769]
Step 7 of 7: adenosylcobinamide-GDP ribazoletransferase (EC 2.7.8.26). Genes: cobS (AYR63_08115, A0A1B2IYI0)
  alpha-ribazole 5'-phosphate + adenosylcob(III)inamide-GDP = adenosylcob(III)alamin 5'-phosphate + GMP + H(+) [RHEA:23560]
  alpha-ribazole + adenosylcob(III)inamide-GDP = adenosylcob(III)alamin + GMP + H(+) [RHEA:16049]

Not placed at a step:
Member: threonine-phosphate decarboxylase (EC 4.1.1.81). Genes: AYR63_08005 (A0A1B2IYH8)
  O-phospho-L-threonine + H(+) = (R)-1-aminopropan-2-yl phosphate + CO2 [RHEA:11492]
Other members. Genes: cbiF (AYR63_08040, A0A1B2IYC7), AYR63_08030 (A0A1B2IYD4), cbiC (AYR63_08020, A0A1B2IYF5), AYR63_08035 (A0A1B2IYF8), AYR63_08070 (A0A1B2IYG5), cobD (AYR63_08015, A0A1B2IYG8), cobQ (AYR63_08075, A0A1B2IYH7), AYR63_08055 (A0A1B2IYI6), cbiH (AYR63_08050, A0A1B2IYK4)
